Organism: Lederbergia galactosidilytica. Proteins placed by automatic annotation (unreviewed entries).

Sub-pathway: phenylpyruvate from prephenate
Step 1 of 1: prephenate dehydratase (EC 4.2.1.51). Genes: ABB05_05650 (A0A178A1C5)
  prephenate + H(+) = 3-phenylpyruvate + CO2 + H2O [RHEA:21648]

Pathway: L-phenylalanine biosynthesis (amino-acid biosynthesis) in Lederbergia galactosidilytica.
